EMBL GEMs Chryseobacterium soli DSM 19298: Citric Acid Cycle
Organism: Chryseobacterium soli DSM 19298
13 reactions and 16 genes.
The model file names no subsystems; reactions are grouped by the subsystem or pathway that their identifiers have in BiGG, VMH, KEGG or MetaCyc, so a group may be only a fragment of its pathway.

reaction | equation | compartment | EC | gene rule | PMID
Oxoglutarate dehydrogenase (dihydrolipoamide S-succinyltransferase) | CoA + S Succinyldihydrolipoamide => Succinyl-CoA + Dihydrolipoamide | cytosol | 2.3.1.61 | WP_034711461.1 | -
Succinyl-CoA synthetase (ADP-forming) | ATP + CoA + Succinate <=> ADP + Phosphate + Succinyl-CoA | cytosol | 6.2.1.5 | WP_034710058.1 and WP_034715055.1 | -
Fumarase | Fumarate + H2O <=> L-Malate | cytosol | 4.2.1.2 | WP_034709269.1 or WP_034709270.1 | -
Malate dehydrogenase | L-Malate + NAD+ <=> H+ + NADH + Oxaloacetate | cytosol | 1.1.1.37 | WP_034710107.1 or WP_034715342.1 | -
Citrate synthase | Acetyl-CoA + H2O + Oxaloacetate => Citrate + CoA + H+ | cytosol | 2.3.3.3 | WP_034712958.1 | -
Aconitase | Citrate <=> Isocitrate | cytosol | 4.2.1.3 | WP_034709354.1 or WP_034709356.1 or WP_034711314.1 | -
Aconitase (half-reaction B, Isocitrate hydro-lyase) | Cis-Aconitate + H2O <=> Isocitrate | cytosol | 4.2.1.3 | WP_034709356.1 or WP_034711314.1 | -
Isocitrate dehydrogenase (NADP) | Isocitrate + NADP+ <=> 2-Oxoglutarate + CO2 + NADPH | cytosol | 1.1.1.42 | WP_034711731.1 | -
2-Oxogluterate dehydrogenase | 2-Oxoglutarate + CoA + NAD+ => CO2 + NADH + Succinyl-CoA | cytosol | 2.3.1.61 | WP_034711461.1 and WP_034711463.1 and WP_034711546.1 | -
2 oxoglutarate decarboxylase | 2-Oxoglutarate + H+ => CO2 + Succinic semialdehyde | cytosol | 4.1.1.71 | WP_034709151.1 | -
Aconitase (half-reaction A, Citrate hydro-lyase) | Citrate <=> Cis-Aconitate + H2O | cytosol | 4.2.1.3 | WP_034709356.1 or WP_034711314.1 | -
Malate dehydrogenase (ubiquinone 8 as acceptor) | L-Malate + Ubiquinone-8 => Oxaloacetate + Ubiquinol-8 | cytosol | - | WP_034712137.1 | -
Malate dehydrogenase (menaquinone 8 as acceptor) | L-Malate + Menaquinone 8 => Menaquinol 8 + Oxaloacetate | cytosol | - | WP_034712137.1 | -